Organism: Thermomonas aquatica. Proteins placed by automatic annotation (unreviewed entries).

Sub-pathway: (R)-pantoate from 3-methyl-2-oxobutanoate
Step 1 of 2: 3-methyl-2-oxobutanoate hydroxymethyltransferase (EC 2.1.2.11). Genes: panB (FHQ07_13820, A0A5B7ZUH7)
  (6R)-5,10-methylene-5,6,7,8-tetrahydrofolate + 3-methyl-2-oxobutanoate + H2O = 2-dehydropantoate + (6S)-5,6,7,8-tetrahydrofolate [RHEA:11824]

Sub-pathway: beta-alanine from L-aspartate
Step 1 of 1: aspartate 1-decarboxylase (EC 4.1.1.11). Genes: panD (FHQ07_13830, A0A5B7ZU24)
  L-aspartate + H(+) = beta-alanine + CO2 [RHEA:19497]

Sub-pathway: (R)-pantothenate from (R)-pantoate and beta-alanine
Step 1 of 1: pantoate--beta-alanine ligase (AMP-forming) (EC 6.3.2.1). Genes: panC (FHQ07_13825, A0A5B7ZUT9)
  (R)-pantoate + beta-alanine + ATP = (R)-pantothenate + AMP + diphosphate + H(+) [RHEA:10912]

Pathway: (R)-pantothenate biosynthesis (cofactor biosynthesis) in Thermomonas aquatica.
